Adenosylcobalamin biosynthesis in Faecalibacterium langellae

Class: Cofactor biosynthesis. Proteins placed by automatic annotation (unreviewed entries).

Sub-pathway: cob(II)yrinate a,c-diamide from sirohydrochlorin (anaerobic route)
Step 6 of 10: cobalt-precorrin-5B (C(1))-methyltransferase (EC 2.1.1.195). Genes: cbiD (CGS46_00430, A0A2A6ZEP5)
  Co-precorrin-5B + S-adenosyl-L-methionine = Co-precorrin-6A + S-adenosyl-L-homocysteine [RHEA:26285]

Sub-pathway: adenosylcobalamin from cob(II)yrinate a,c-diamide
Step 5 of 7: adenosylcobinamide-phosphate guanylyltransferase (EC 2.7.7.62); adenosylcobinamide kinase (EC 2.7.1.156). Genes: CGS46_00475 (A0A2A6ZEQ7)
  adenosylcob(III)inamide phosphate + GTP + H(+) = adenosylcob(III)inamide-GDP + diphosphate [RHEA:22712]
  adenosylcob(III)inamide + ATP = adenosylcob(III)inamide phosphate + ADP + H(+) [RHEA:15769]
  adenosylcob(III)inamide + GTP = adenosylcob(III)inamide phosphate + GDP + H(+) [RHEA:15765]
Step 7 of 7: adenosylcobinamide-GDP ribazoletransferase (EC 2.7.8.26). Genes: cobS (CGS46_00480, A0A2A6ZEQ4)
  alpha-ribazole + adenosylcob(III)inamide-GDP = adenosylcob(III)alamin + GMP + H(+) [RHEA:16049]
  alpha-ribazole 5'-phosphate + adenosylcob(III)inamide-GDP = adenosylcob(III)alamin 5'-phosphate + GMP + H(+) [RHEA:23560]

Not placed at a step:
Other members. Genes: CGS46_00460 (A0A2A6ZEK6), cbiC (CGS46_00510, A0A2A6ZEL6), cobI (CGS46_00435, A0A2A6ZEL8), CGS46_00485 (A0A2A6ZEN1), cobD (CGS46_00495, A0A2A6ZEN2), cobJ (CGS46_00450, A0A2A6ZEP4), cobK (CGS46_00455, A0A2A6ZEV0), cobQ (CGS46_00505, A0A2A6ZEW3)
